One subsystem of Gut microbiome atlas model msp_0352, a genome-scale metabolic model of Oscillibacter sp. CAG:241 & CIM:MAG 164 1 (metagenomic species pangenome msp_0352): 10 reactions.
The model file names no subsystems; reactions are grouped by the subsystem or pathway that their identifiers have in BiGG, VMH, KEGG or MetaCyc, so a group may be only a fragment of its pathway.

1. butyraldehyde:NAD+ oxidoreductase (CoA-acetylating), EC 1.2.1.10, 1.2.1.57
   NAD + CoA + Butanal => NADH + H+ + Butyryl-CoA  (cytosol)

2. Butanoyl-CoA:orthophosphate butanoyltransferase, EC 2.3.1.19
   Phosphate + H+ + Butyryl-CoA <=> CoA + Butanoylphosphate  (cytosol)

3. ATP:butyrate 1-phosphotransferase, EC 2.7.2.7
   ADP + Butanoylphosphate => ATP + H+ + Butyrate  (cytosol)

4. Butanoyl-CoA:acetate CoA-transferase, EC 2.8.3.8
   Acetate + Butyryl-CoA => Acetyl-CoA + Butyrate  (cytosol)

5. acetyl-CoA: 4-hydroxybutanoate CoA transferase, EC 2.8.3.-
   Acetyl-CoA + 4-Hydroxybutanoate <=> Acetate + 4-Hydroxybutyryl-CoA  (cytosol)

6. 4-hydroxybutyryl-CoA dehydratase, EC 4.2.1.120
   4-Hydroxybutyryl-CoA <=> H2O + 3-Butenoyl-CoA  (cytosol)

7. Vinylacetyl-CoA delta3-delta2-isomerase, EC 5.3.3.3
   3-Butenoyl-CoA <=> Crotonyl-CoA  (cytosol)

8. 4-Hydroxybutanoate:NAD+ oxidoreductase, EC 1.1.1.61
   NADH + H+ + 4-Oxobutanoate => NAD + 4-Hydroxybutanoate  (cytosol)

9. Acetoin:NAD+ oxidoreductase, EC 1.1.1.5, 1.1.1.4
   NADH + H+ + DTYL => NAD + ACTN  (cytosol)

10. 3-Butyn-1-al:NAD+ oxidoreductase, EC 1.2.1.3
   H2O + NAD + 3-Butyn-1-al => NADH + 2 H+ + 3-Butynoate  (cytosol)

Subsystem: Butanoate metabolism